Brevinema_sp__NWS_MAG_00002__testmultiplegenomes_RAST_fbamodel_SEED_model (TheMEMOLab/SalmonMicrobialGenomeAtlas_SMGA): Fructose and mannose metabolism
Organism: Brevinema sp.
6 reactions and 6 genes.
The model file names no subsystems; reactions are grouped by the subsystem or pathway that their identifiers have in BiGG, VMH, KEGG or MetaCyc, so a group may be only a fragment of its pathway.

- D-fructose-1-phosphate <-> Glycerone-phosphate + D-Glyceraldehyde in the cytosol_0. D-Fructose 1-phosphate D-glyceraldehyde-3-phosphate-lyase (EC 4.1.2.13), encoded by Brevinema_sp._NWS_MAG_00002__testmultiplegenomes.RAST.CDS.912.
- NADP + GDP-L-fucose <-> NADPH + H+ + GDP-4-dehydro-D-rhamnose in the cytosol_0. GDP-L-fucose:NADP+ 4-oxidoreductase (3,5-epimerizing) (EC 1.1.1.271), encoded by Brevinema_sp._NWS_MAG_00002__testmultiplegenomes.RAST.CDS.1153.
- D-mannose-6-phosphate <-> D-Mannose1-phosphate in the cytosol_0. D-Mannose 6-phosphate 1,6-phosphomutase (EC 5.4.2.8), encoded by Brevinema_sp._NWS_MAG_00002__testmultiplegenomes.RAST.CDS.593 or Brevinema_sp._NWS_MAG_00002__testmultiplegenomes.RAST.CDS.391.
- GTP + D-Mannose1-phosphate -> PPi + GDP-mannose in the cytosol_0. GTP:alpha-D-mannose-1-phosphate guanylyltransferase (EC 2.7.7.13), encoded by Brevinema_sp._NWS_MAG_00002__testmultiplegenomes.RAST.CDS.1273.
- GDP-mannose -> H2O + GDP-4-dehydro-D-rhamnose in the cytosol_0. GDP mannose 4 6 hydro lyase GDP 4 dehydro 6 deoxy D mannose forming (EC 4.2.1.47), encoded by Brevinema_sp._NWS_MAG_00002__testmultiplegenomes.RAST.CDS.1400.
- GDP + D-Mannose1-phosphate -> Phosphate + GDP-mannose in the cytosol_0. GDP:D-mannose-1-phosphate guanylyltransferase (EC 2.7.7.22), encoded by Brevinema_sp._NWS_MAG_00002__testmultiplegenomes.RAST.CDS.1273.

Genes: Brevinema_sp._NWS_MAG_00002__testmultiplegenomes.RAST.CDS.912, Brevinema_sp._NWS_MAG_00002__testmultiplegenomes.RAST.CDS.1400, Brevinema_sp._NWS_MAG_00002__testmultiplegenomes.RAST.CDS.1273, Brevinema_sp._NWS_MAG_00002__testmultiplegenomes.RAST.CDS.1153, Brevinema_sp._NWS_MAG_00002__testmultiplegenomes.RAST.CDS.593, Brevinema_sp._NWS_MAG_00002__testmultiplegenomes.RAST.CDS.391